EMBL GEMs Bacillus halosaccharovorans DSM 25387: Cysteine Metabolism
Organism: Bacillus halosaccharovorans DSM 25387
13 reactions and 17 genes.
The model file names no subsystems; reactions are grouped by the subsystem or pathway that their identifiers have in BiGG, VMH, KEGG or MetaCyc, so a group may be only a fragment of its pathway.

- Cys-Gly + H2O → L-Cysteine + Glycine in the cytosol. Alanyl aminopeptidase (cys-gly) (EC 3.4.13.18), encoded by WP_078431286.1 or WP_078432429.1 or WP_078432678.1.
- O-Acetyl-L-serine + Reduced thioredoxin + Thiosulfate ⇌ Acetate + L-Cysteine + H+ + Sulfite + Oxidized thioredoxin in the cytosol. Cysteine synthase  Thiosulfate (EC 2.5.1.47, 2.5.1.49, 4.2.99.8), encoded by WP_026562669.1.
- L-Cysteine + H2O → Hydrogen sulfide + Ammonium + Pyruvate in the cytosol. Cysteine Desulfhydrase (EC 4.4.1.8), encoded by WP_078433299.1.
- O-Acetyl-L-serine + Hydrogen sulfide → Acetate + L-Cysteine + H+ in the cytosol. Cysteine synthase (EC 2.5.1.65), encoded by WP_078431320.1 or WP_078432285.1 or WP_078435276.1.
- L-Cysteine → L-Alanine + Sulfur in the cytosol. Cysteine desulfurase, encoded by WP_078432429.1.
- O-Acetyl-L-serine + Hydrogen sulfide → Acetate + L-Cysteine in the cytosol. Cysteine synthase (EC 2.5.1.47, 2.5.1.65), encoded by WP_026562669.1.
- ATP + GTP + H2O + Sulfate → Adenosine 5'-phosphosulfate + GDP + Phosphate + Diphosphate in the cytosol. Sulfate adenyltransferase (EC 2.7.7.4), encoded by WP_026561218.1.
- Adenosine 5'-phosphosulfate + ATP → ADP + H+ + 3'-Phosphoadenylyl sulfate in the cytosol. Adenylyl-sulfate kinase (EC 2.7.1.25), encoded by WP_078433465.1 or WP_078434398.1.
- 3'-Phosphoadenylyl sulfate + Reduced thioredoxin → 2 H+ + Adenosine 3',5'-bisphosphate + Sulfite + Oxidized thioredoxin in the cytosol. Phosphoadenylyl-sulfate reductase (thioredoxin) (EC 1.8.4.8), encoded by WP_078434401.1 or WP_078435481.1.
- H2O + Adenosine 3',5'-bisphosphate → AMP + Phosphate in the cytosol. 3',5'-bisphosphate nucleotidase (EC 3.1.3.7), no gene assigned.
- Acetyl-CoA + L-Serine ⇌ O-Acetyl-L-serine + CoA in the cytosol. Serine O-acetyltransferase (EC 2.3.1.30), encoded by WP_051475639.1 or WP_078435219.1.
- O-Acetyl-L-serine + Thiosulfate → Acetate + S-Sulfo-L-cysteine in the cytosol. O-acetyl-L-serine sulfhydrylase (EC 2.5.1.47), encoded by WP_026562669.1 or WP_078434350.1 or WP_078435158.1.
- 2 Reduced glutathione + S-Sulfo-L-cysteine → L-Cysteine + Oxidized glutathione + H+ + Sulfite in the cytosol. S-sulfo-L-cysteine sulfite lyase, no gene assigned.

Genes: WP_078433465.1, WP_078434398.1, WP_026562669.1, WP_078431286.1, WP_078432429.1, WP_078432678.1, WP_078433299.1, WP_078431320.1, WP_078432285.1, WP_078435276.1, WP_078434401.1, WP_078435481.1, WP_026561218.1, WP_051475639.1, WP_078435219.1, WP_078434350.1, WP_078435158.1